A KEGG organism pathway
Organism: Bacillus cereus biovar anthracis CI (Prokaryotes > Bacteria > Bacilli > Bacillus)
Genes are placed on KEGG's reference pathway by orthology. The organism may not use every step.

Genes
* fadD2 (BACI_c11280): acyl-CoA synthase [K01897; EC 6.2.1.3]
* lcfA (BACI_c45180): acyl-CoA synthase [K01897; EC 6.2.1.3]
* citC (BACI_c45850): isocitrate dehydrogenase [K00031; EC 1.1.1.42]
* mvaB (BACI_c25200): hydroxymethylglutaryl-CoA lyase [K01640; EC 4.1.3.4]
* katB1 (BACI_c08910): catalase [K03781; EC 1.11.1.6]
* katB2 (BACI_c11930): catalase [K03781; EC 1.11.1.6]
* katX (BACI_c29810): catalase [K03781; EC 1.11.1.6]
* katA (BACI_c31050): catalase [K03781; EC 1.11.1.6]
* sodC (BACI_c49140): superoxide dismutase, Cu-Zn [K04565; EC 1.15.1.1]
* sodF (BACI_c15120): superoxide dismutase [K04564; EC 1.15.1.1]
* sodA1 (BACI_c42450): Mn containing superoxide dismutase [K04564; EC 1.15.1.1]
* sodA2 (BACI_c54390): Mn containing superoxide dismutase [K04564; EC 1.15.1.1]

Name of this pathway: Peroxisome - Bacillus cereus biovar anthracis CI
KEGG pathway bal04146
Class: Cellular Processes > Transport and catabolism

Peroxisomes are essential organelles that play a key role in redox signalling and lipid homeostasis. They contribute to many crucial metabolic processes such as fatty acid oxidation, biosynthesis of ether lipids and free radical detoxification. The biogenesis of peroxisomes starts with the early peroxins PEX3, PEX16 and PEX19 and proceeds via several steps. The import of membrane proteins into peroxisomes needs PEX19 for recognition, targeting and insertion via docking at PEX3. Matrix proteins in the cytosol are recognized by peroxisomal targeting signals (PTS) and transported to the docking complex at the peroxisomal membrane. Peroxisomes' deficiencies lead to severe and often fatal inherited peroxisomal disorders (PD). PDs are usually classified in two groups. The first group is disorders of peroxisome biogenesis which include Zellweger syndrome, and the second group is single peroxisomal enzyme deficiencies.
